One subsystem of Minicystis-rosea (paromita98/RECONSTRUCTION-OF-GENOME-SCALE-METABOLIC-MODEL), a genome-scale metabolic model of Minicystis rosea: 7 reactions.

reaction | equation | compartment | EC | gene rule | PMID
glycerol-3-phosphate dehydrogenase (menaquinone 7) | Glycerol-3-phosphate + Menaquinone 7 -> Glycerone-phosphate + mql7 | cytosol | 1.1.5.3 | - | -
sn-glycerol 3-phosphate:ubiquinone-8 oxidoreductase | Glycerol-3-phosphate + Ubiquinone-8 -> Glycerone-phosphate + Ubiquinol-8 | cytosol | 1.1.5.3 | - | -
glycerol-3-phosphate dehydrogenase (menaquinone-8) | Glycerol-3-phosphate + Menaquinone 8 -> Glycerone-phosphate + Menaquinol 8 | cytosol | 1.1.5.3 | - | -
anaerobic glycerol-3-phosphate dehydrogenase | Glycerol-3-phosphate + 2-Demethylmenaquinone 8 -> Glycerone-phosphate + 2-Demethylmenaquinol 8 | cytosol | 1.1.5.3 | - | -
glycerol-3-phosphate dehydrogenase (methylmenaquinone 7) | Glycerol-3-phosphate + methylmenaquinone 7 -> Glycerone-phosphate + methymenaquinol 7 | cytosol | 1.1.5.3 | - | -
sn-glycerol 3-phosphate:ubiquinone oxidoreductase | Glycerol-3-phosphate + Q -> Glycerone-phosphate + QH2 | cytosol | 1.1.5.3 | - | -
sn-glycerol 3-phosphate:quinone oxidoreductase | Glycerol-3-phosphate + Chinone -> Glycerone-phosphate + Quinol | cytosol | 1.1.5.3 | - | -

Subsystem: nitrate reduction X (dissimilatory, periplasmic)